Signaling by Retinoic Acid

Organism: Caenorhabditis elegans
Source: Reactome R-CEL-5362517

Inferred computationally, by protein orthology, from the curated human pathway; names of forms and residue numbers follow that pathway's proteins.

Part of: Signaling by Nuclear Receptors
Contains the pathways:
- RA biosynthesis pathway

References, PMID: 21621639, 24393720, 21718801, 21529158

Steps, following the curated links (steps without a link are placed after those that make their inputs):

1. SUMO-CRABP2 binds atRA
Equation: atRA + Homologues of SUMO-K102-CRABP2 -> SUMO-K102-CRABP2:atRA
Takes place in: cytosol
Where:
  atRA = all-trans-retinoic acid
  Homologues of SUMO-K102-CRABP2 = any of SUMO-K102-CRABP2 (lbp-6), SUMO-K102-CRABP2 (lbp-5), lbp-7 {sumoylated lysine at 102}, lbp-8 {sumoylated lysine at 102}, SUMO-K102-CRABP2 (lbp-9)
  SUMO-K102-CRABP2 (lbp-6): with sumoylated lysine at 102
  SUMO-K102-CRABP2 (lbp-5): with sumoylated lysine at 102
  SUMO-K102-CRABP2 (lbp-9): with sumoylated lysine at 102
  SUMO-K102-CRABP2:atRA = complex of atRA, Homologues of SUMO-K102-CRABP2
References, PMID: 15866176, 11909957, 7704533, 21998312
Follows, from another pathway: ALDHs oxidise atRAL to atRA (in RA biosynthesis pathway)
Next: step 2

2. SUMO-CRABP2:atRA translocates from cytosol to nucleus
Equation: SUMO-K102-CRABP2:atRA [cytosol] -> SUMO-K102-CRABP2:atRA [nucleoplasm]
References, PMID: 15866176, 11909957, 7704533, 21998312

3. FABP5 binds atRA
Equation: atRA + Homologues of FABP5 -> FABP5:atRA
Takes place in: cytosol
Where:
  Homologues of FABP5 = any of FABP5 (lbp-6), FABP5 (lbp-5), lbp-7, lbp-8, FABP5 (lbp-9)
  FABP5:atRA = complex of atRA, Homologues of FABP5
References, PMID: 21504868, 10493790
Follows, from another pathway: ALDHs oxidise atRAL to atRA (in RA biosynthesis pathway)
Next: step 4

4. FABP5:atRA translocates from cytosol to nucleoplasm
Equation: FABP5:atRA [cytosol] -> FABP5:atRA [nucleoplasm]
References, PMID: 21504868, 10493790

5. PDK isozymes phosphorylate PDHC subunit E1
Equation: PDH complex + 2 ATP -> p-lipo-PDH + 2 ADP + H+
Takes place in: mitochondrial matrix
Enzyme or catalyst: PDK isozyme dimers, pyruvate dehydrogenase (acetyl-transferring) kinase activity (EC 2.7.11.2)
Positive regulators: NADH | Ac-CoA
Negative regulators: PYR | DCA:PDK2
Where:
  PDH complex = complex of 6 DLD dimer:2xFAD, 12 Ghost homologue of PDHX, 22 PDH E1, 20 lipo-K132,K259-DLAT trimer
  DLD dimer:2xFAD = complex of 2 FAD, 2 DLD (dld-1)
  PDH E1 = complex of 2 K+, 2 PDHB (pdhb-1), 2 TDP, 2 PDHA1,2, 2 Mg2+
  TDP = thiamine(1+) diphosphate(3-)
  PDHA1,2 = any of PDHA1 (pdha-1), PDHA2 (pdha-1)
  lipo-K132,K259-DLAT trimer = complex of 3 dlat-2 {N6-lipoyl-L-lysine at 259}
  p-lipo-PDH = complex of phosphorylated pyruvate dehydrogenase E1 complex, 12 Ghost homologue of PDHX, 21 PDH E1, 20 lipo-K132,K259-DLAT trimer, 6 aKADH E3 dimer
  phosphorylated pyruvate dehydrogenase E1 complex = complex of PDH E1, 2 TDP
  aKADH E3 dimer = complex of 2 DLD:FAD
  DLD:FAD = complex of FAD, DLD (dld-1)
  PDK isozyme dimers = any of PDK1 dimer, PDK1:PDK2, PDK2 dimer, PDK3 dimer, PDK4 dimer
  PDK1 dimer = complex of 2 PDK1 (pdhk-2)
  PDK1:PDK2 = complex of PDK1 (pdhk-2), PDK2(?-407) (pdhk-2)
  PDK2 dimer = complex of 2 PDK2(?-407) (pdhk-2)
  PDK3 dimer = complex of 2 PDK3(?-406) (pdhk-2)
  PDK4 dimer = complex of 2 PDK4(?-411) (pdhk-2)
  PYR = pyruvate
  DCA:PDK2 = complex of DCA, PDK2(?-407) (pdhk-2)
  DCA = dichloroacetate [Guide to Pharmacology:4518]
  Ac-CoA = acetyl-CoA(4-)
References, PMID: 37238738, 8798399, 9405293, 11486000, 33739396, 11485553, 15491150, 7499431
Follows, from another pathway: DLAT trimer transfers acetyl to CoA (in PDH complex synthesizes acetyl-CoA from PYR); PDP1,2 dephosphorylate p-lipo-PDH (in Regulation of pyruvate dehydrogenase (PDH) complex)
Leads on, in another pathway, to: PDP1,2 dephosphorylate p-lipo-PDH (in Regulation of pyruvate dehydrogenase (PDH) complex)

Genes (sub-pathways included) (29): C01G5.5, F53F1.2, F53F1.3, K07C5.2, Y39G8B.1, Y39G8B.2, adh-5, alh-1, alh-10, alh-2, dhrs-4, dhs-1, dhs-19, dhs-22, dhs-24, dhs-29, dhs-3, dhs-4, dlat-2, dld-1, exc-15, lbp-5, lbp-6, lbp-7, lbp-8, lbp-9, pdha-1, pdhb-1, pdhk-2